L-serine biosynthesis in Neopipo cinnamomea

Class: Amino-acid biosynthesis. Proteins placed by automatic annotation (unreviewed entries).

Sub-pathway: L-serine from 3-phospho-D-glycerate
Step 1 of 3: phosphoglycerate dehydrogenase (EC 1.1.1.95). Genes: Phgdh (NEOCIN_R03253, A0A7K4QTD3)
  (2R)-3-phosphoglycerate + NAD(+) = 3-phosphooxypyruvate + NADH + H(+) [RHEA:12641]
Step 3 of 3: phosphoserine phosphatase (EC 3.1.3.3). Genes: Psph (NEOCIN_R09183, A0A7K4QL84)
  O-phospho-L-serine + H2O = L-serine + phosphate [RHEA:21208]
  O-phospho-D-serine + H2O = D-serine + phosphate [RHEA:24873]
